Clusters of the STRING functional association network
Organism: Emergencia timonensis
Each line gives the genes, then the name.

rpmD, rplR, rplF, rplX, rpmC -> Mixed, incl. KOW (Kyprides, Ouzounis, Woese) motif., and Large ribosomal subunit
DW099_07730, DW099_07740, DW099_07745, DW099_07750, DW099_07755 -> Mixed, incl. Peptidase M23, and Radical SAM, alpha/beta horseshoe
DW099_18985, DW099_18990, DW099_18995, DW099_19000, tsaB, rimI, tsaD -> Mixed, incl. tRNA threonylcarbamoyladenosine modification, and NifU-like domain
DW099_07875, coaD, rsmD, DW099_07895, recG, DW099_07905, DW099_07910, DW099_09370, DW099_09385, gmk, DW099_09400, GCA_900086585_04241, GCA_900086585_04242 -> Mostly uncharacterized, incl. GDP metabolic process, and Alkaline shock protein Asp23
DW099_07875, coaD, rsmD, DW099_07895, recG, DW099_07905, DW099_07910 -> Mixed, incl. Alkaline shock protein Asp23, and Citrate lyase ligase C-terminal domain
DW099_09385, gmk, DW099_09400, GCA_900086585_04241, GCA_900086585_04242 -> Mixed, incl. GDP metabolic process, and rRNA catabolic process
nifJ, DW099_19225, DW099_19185, DW099_10440, DW099_10940, DW099_11640, DW099_16985, DW099_16675, acpP, DW099_19040, DW099_13835, DW099_13710, DW099_13525, DW099_13465, fumC, DW099_13095, DW099_12990, DW099_12955, nifJ-2, nifJ-3, DW099_00820, DW099_01120, DW099_01125, DW099_01130, DW099_01190, DW099_01195, DW099_01200, DW099_01725, DW099_02355, DW099_03830, DW099_04155, DW099_05210, GCA_900086585_03332, DW099_07080, DW099_08325, DW099_08330, DW099_08350, DW099_08355, DW099_08360, DW099_08910 -> Electron transport chain, and Alpha/beta hydrolase fold
nifJ, DW099_19225, DW099_10940, DW099_16985, DW099_16675, DW099_13835, DW099_13525, DW099_13095, nifJ-2, nifJ-3, DW099_01725, DW099_03830, DW099_05210, GCA_900086585_03332, DW099_08330, DW099_08350, DW099_08910 -> FAD/NAD(P)-binding domain, and Pyruvate-flavodoxin oxidoreductase
nifJ, DW099_10940, DW099_16985, nifJ-2, nifJ-3, DW099_08330, DW099_08350, DW099_08910 -> Pyruvate-flavodoxin oxidoreductase, and Dihydroprymidine dehydrogenase domain II
DW099_13835, DW099_13525, DW099_01725, DW099_05210, GCA_900086585_03332 -> NADH:flavin oxidoreductase / NADH oxidase family, and 4Fe-4S binding domain
rplE, rplN, rpsC, rpsS, rplB -> Ribosomal subunit, and K Homology domain, type 2
DW099_19185, DW099_10440, DW099_11640, acpP, DW099_19040, DW099_13710, DW099_12955, DW099_01120, DW099_01125, DW099_01130, DW099_01190, DW099_01195, DW099_01200, DW099_02355, DW099_04155, DW099_07080, DW099_08325, DW099_08355, DW099_08360 -> Oxidative phosphorylation, and Alpha/beta hydrolase fold
DW099_19185, DW099_11640, acpP, DW099_19040, DW099_13710, DW099_01120, DW099_01125, DW099_01130, DW099_04155, DW099_07080 -> Mixed, incl. 4Fe-4S binding domain, and 2 iron, 2 sulfur cluster binding
DW099_13710, DW099_01120, DW099_01125, DW099_01130, DW099_07080 -> Mixed, incl. FAD binding domain, and Peptidase M16, C-terminal
DW099_01190, DW099_01195, DW099_01200, DW099_08325, DW099_08355, DW099_08360 -> Thioredoxin-like [2Fe-2S] ferredoxin, and Iron hydrogenase small subunit
pckG, DW099_11415, DW099_11420, DW099_11425, DW099_11430, DW099_11435, DW099_11440, DW099_11445, DW099_11450, DW099_11455, DW099_11460, DW099_17090, DW099_17085, DW099_17080, DW099_17075, DW099_17070, DW099_14140, DW099_01435, DW099_01440, porA, DW099_01450 -> Citrate cycle (TCA cycle)
DW099_11435, DW099_11440, DW099_11445, DW099_11450, DW099_11455, DW099_11460, DW099_17090, DW099_17085, DW099_17080, DW099_17075, DW099_17070 -> Citrate cycle (TCA cycle), and CoA-binding
DW099_11435, DW099_11440, DW099_11445, DW099_11450, DW099_11455 -> Mixed, incl. CoA-binding, and 4Fe-4S dicluster domain
DW099_17090, DW099_17085, DW099_17080, DW099_17075, DW099_17070 -> Mixed, incl. Oxalate catabolic process, and Pyruvate:ferredoxin oxidoreductase core domain II
pckG, DW099_11415, DW099_11420, DW099_11425, DW099_11430, DW099_14140 -> Mixed, incl. Phosphoenolpyruvate carboxykinase activity, and Glu/Leu/Phe/Val dehydrogenase, dimerisation domain
DW099_00280, DW099_00285, DW099_00290, DW099_00295, lpdA -> acetyl-CoA biosynthetic process from pyruvate, and FAD dependent oxidoreductase
DW099_13225, iorA, DW099_01255, DW099_01260, DW099_08900 -> Mixed, incl. Aldehyde dehydrogenase, glutamic acid active site, and Ligase activity, forming carbon-sulfur bonds
DW099_02150, DW099_02155, asrA, asrB, asrC -> Mixed, incl. 4Fe-4S dicluster domain, and Formate/nitrite transporter
DW099_11110, DW099_18935, DW099_00550, DW099_05965, leuB, leuD, leuC, leuA, ilvB, DW099_06040, ilvC, ilvD, DW099_06280 -> Branched-chain amino acid biosynthesis, and Valine metabolic process
leuB, leuD, leuC, leuA, ilvB, DW099_06040, ilvC, ilvD -> Branched-chain amino acid biosynthesis
birA, DW099_18010, DW099_18015, DW099_18020, DW099_18025, DW099_18030, DW099_18035, DW099_18040, DW099_17170, DW099_15170, DW099_14775, acpP-2, DW099_14550, accC, accD, accA, fabH, DW099_14525, DW099_14520, fabD, fabG, fabF, fabZ, DW099_02895, fabZ-2, DW099_08085 -> Fatty acid biosynthesis, and Conserved carboxylase domain
rpoA, rpsD, rpsK, rpsM, infA, rpsE, rpsH, rpsZ, rpsQ, rpsJ, rpsG, rpsL, rpsF, rpsI, rpsO, rpsB, rpsP -> Small ribosomal subunit, and Structural constituent of ribosome
DW099_17170, DW099_15170, DW099_14775, acpP-2, DW099_14550, accC, accD, accA, fabH, DW099_14525, DW099_14520, fabD, fabG, fabF, fabZ, fabZ-2, DW099_08085 -> Fatty acid biosynthesis
acpP-2, DW099_14550, accC, accD, accA, fabH, fabD, fabG, fabF, fabZ, fabZ-2 -> Fatty acid metabolism, and FabA-like domain
DW099_14550, accC, accD, accA, fabH -> CoA carboxylase activity
rpsE, rpsG, rpsL, rpsI, rpsB -> Small ribosomal subunit
DW099_18020, DW099_18025, DW099_18030, DW099_18035, DW099_18040 -> Mixed, incl. Acetyl-CoA carboxylase, and Conserved carboxylase domain
DW099_15295, DW099_15870, DW099_15910, buk, DW099_10885, DW099_11595, DW099_11735, DW099_12255, DW099_18545, buk-2, DW099_17375, DW099_17160, DW099_17155, DW099_16875, GCA_900086585_01424, DW099_16540, DW099_14815, DW099_14605, DW099_13075, DW099_13055, DW099_13000, DW099_00275, DW099_00365, DW099_00370, DW099_00375, DW099_00380, DW099_00385, DW099_00395, DW099_01095, DW099_01810, DW099_01815, DW099_01820, DW099_01825, DW099_01830, DW099_01835, DW099_02855, DW099_02860, DW099_02865, GCA_900086585_02997, GCA_900086585_02998, GCA_900086585_02999, DW099_16545, GCA_900086585_03001, DW099_03795, DW099_04435, DW099_04440, DW099_04445, DW099_04450, DW099_04455, DW099_04460, DW099_04525, DW099_04960, DW099_05635, DW099_05725, DW099_06925, ackA, DW099_09720, DW099_09725, DW099_09730 -> Mixed, incl. Short-chain fatty acid metabolic process, and Electron transfer flavoprotein domain
buk, DW099_12255, DW099_18545, buk-2, DW099_17375, DW099_17160, DW099_17155, DW099_16875, GCA_900086585_01424, DW099_16540, DW099_14815, DW099_14605, DW099_13055, DW099_13000, DW099_00365, DW099_00370, DW099_00375, DW099_00380, DW099_00385, DW099_00395, DW099_01095, DW099_01810, DW099_01815, DW099_01820, DW099_01825, DW099_01830, DW099_01835, DW099_02855, DW099_02860, DW099_02865, GCA_900086585_02997, GCA_900086585_02998, GCA_900086585_02999, DW099_16545, GCA_900086585_03001, DW099_04435, DW099_04440, DW099_04445, DW099_04450, DW099_04455, DW099_04460, DW099_04525, DW099_06925, DW099_09720, DW099_09725, DW099_09730 -> Butyrate metabolic process, and Electron transfer flavoprotein domain
DW099_12255, DW099_17375, DW099_17160, DW099_17155, DW099_14815, DW099_14605, DW099_13055, DW099_13000, DW099_00365, DW099_00370, DW099_00375, DW099_00380, DW099_00385, DW099_00395, DW099_01095, DW099_01810, DW099_01815, DW099_01820, DW099_01825, DW099_01830, DW099_01835, DW099_02855, DW099_02860, DW099_02865, GCA_900086585_02997, DW099_04435, DW099_04440, DW099_04445, DW099_04450, DW099_04455, DW099_04460, DW099_04525, DW099_06925, DW099_09720, DW099_09725, DW099_09730 -> Butyrate metabolic process, and Electron transfer flavoprotein domain
DW099_12255, DW099_17375, DW099_14815, DW099_14605, DW099_13055, DW099_13000, DW099_01095, DW099_01810, DW099_01815, DW099_01820, DW099_01825, DW099_01830, DW099_01835, DW099_02855, DW099_02860, DW099_02865, GCA_900086585_02997, DW099_04435, DW099_04440, DW099_04445, DW099_04450, DW099_04455, DW099_04460, DW099_04525, DW099_06925, DW099_09720, DW099_09725, DW099_09730 -> Butyrate metabolic process, and Electron transfer flavoprotein domain
DW099_12255, DW099_17375, DW099_14815, DW099_14605, DW099_13000, DW099_01095, DW099_01810, DW099_01815, DW099_01820, DW099_01825, DW099_01830, DW099_01835, DW099_04435, DW099_04440, DW099_04445, DW099_04450, DW099_04455, DW099_04460, DW099_04525, DW099_06925, DW099_09720, DW099_09725, DW099_09730 -> Butyrate metabolic process, and Electron transfer flavoprotein domain
DW099_14605, DW099_01095, DW099_01810, DW099_01815, DW099_01820, DW099_01825, DW099_01830, DW099_01835, DW099_04435, DW099_04440, DW099_04445, DW099_04450, DW099_04455, DW099_04460, DW099_09720, DW099_09725, DW099_09730 -> Butyrate metabolic process, and Electron transfer flavoprotein domain
DW099_14605, DW099_01095, DW099_01810, DW099_01815, DW099_01820, DW099_01825, DW099_01830, DW099_01835, DW099_09720, DW099_09725, DW099_09730 -> Acyl-CoA dehydrogenase, middle domain, and Electron transfer flavoprotein domain
DW099_01810, DW099_01815, DW099_01820, DW099_01825, DW099_01830, DW099_01835 -> Butyrate metabolic process, and Electron transfer flavoprotein domain
